# D-Amino acid metabolism - Pyruvatibacter mobilis
KEGG pathway pmob00470
Organism: Pyruvatibacter mobilis (Prokaryotes > Bacteria > Alphaproteobacteria > Pyruvatibacter)
The steps and any description are KEGG's general ones. This genome's genes are matched to them by orthology.
Class: Metabolism > Metabolism of other amino acids

Reactions:
L-Alanine <=> D-Alanine (R00401, EC 5.1.1.1). Catalysed by alanine racemase: alr (HG718_08315).
D-Alanine => D-Alanyl-D-alanine. ATP + 2 D-Alanine <=> ADP + Orthophosphate + D-Alanyl-D-alanine (R01150, EC 6.3.2.4). Catalysed by D-alanine-D-alanine ligase: HG718_03255.
D-Glutamine => D-Glutamate. D-Glutamine + H2O <=> D-Glutamate + Ammonia (R01579, EC 3.5.1.2). Catalysed by phosphoribosylformylglycinamidine synthase subunit PurQ / glutaminase: purQ (HG718_04165).
D-Glutamate => UDP-N-acetylmuramoyl-L-alanyl-D-glutamate. ATP + UDP-N-acetylmuramoyl-L-alanine + D-Glutamate <=> ADP + Orthophosphate + UDP-N-acetylmuramoyl-L-alanyl-D-glutamate (R02783, EC 6.3.2.9). Catalysed by UDP-N-acetylmuramoylalanine--D-glutamate ligase: HG718_03230.
L-Glutamate <=> D-Glutamate (R00260, EC 5.1.1.3). Catalysed by glutamate racemase: HG718_12610.
D-Phenylalanine => Phenylpyruvate. D-Phenylalanine + H2O + Quinone <=> Phenylpyruvate + Ammonia + Hydroquinone (R01374, EC 1.4.5.1). Catalysed by D-amino-acid dehydrogenase: HG718_09105.
LL-2,6-Diaminoheptanedioate <=> meso-2,6-Diaminoheptanedioate (R02735, EC 5.1.1.7). Catalysed by diaminopimelate epimerase: HG718_14655.
meso-2,6-Diaminoheptanedioate => L-Lysine. meso-2,6-Diaminoheptanedioate <=> L-Lysine + CO2 (R00451, EC 4.1.1.20). Catalysed by diaminopimelate decarboxylase: lysA (HG718_00265).
